A KEGG organism pathway
Organism: Candidatus Enterococcus palustris 7F3_DIV0205
The steps and any description are KEGG's general ones. This genome's genes are matched to them by orthology.
Only part of this genome's gene assignments is listed here.

[Genes]
* A5821_000864: V-type ATP synthase subunit D [K02120]

Name of this pathway: Oxidative phosphorylation - Candidatus Enterococcus palustris 7F3_DIV0205
KEGG pathway epal00190
Class: Metabolism > Energy metabolism
